D-alanine biosynthesis in Schleiferia thermophila

Class: Amino-acid biosynthesis. Proteins placed by automatic annotation (unreviewed entries).

Sub-pathway: D-alanine from L-alanine
Step 1 of 1: alanine racemase (EC 5.1.1.1). Genes: DES35_10284 (A0A369A873)
  L-alanine = D-alanine [RHEA:20249]
